Folate transport and metabolism - Geomonas diazotrophica
KEGG pathway gnt04981
Organism: Geomonas diazotrophica (Prokaryotes > Bacteria > Thermodesulfobacteriota > Geomonas)
Genes are placed on KEGG's reference pathway by orthology. The organism may not use every step.
Class: Organismal Systems > Digestive system

Genes
- KP003_15305: 5-formyltetrahydrofolate cyclo-ligase [K01934; EC 6.3.3.2]
- KP003_06170: dihydrofolate reductase [K00287; EC 1.5.1.3]
- KP003_04840: serine hydroxymethyltransferase [K00600; EC 2.1.2.1]
- KP003_00065: homocysteine S-methyltransferase family protein [K00548; EC 2.1.1.13]
